A KEGG organism pathway
Organism: Anaerostipes rhamnosivorans (Prokaryotes > Bacteria > Clostridia > Anaerostipes)
Genes are placed on KEGG's reference pathway by orthology. The organism may not use every step.

Reaction sequence 1:
Step 1: D-Glucose 1-phosphate => dTDP-glucose. dTTP + D-Glucose 1-phosphate <=> Diphosphate + dTDP-glucose (R02328, EC 2.7.7.24). Catalysed by glucose-1-phosphate thymidylyltransferase: AR1Y2_3464.
Step 2: dTDP-glucose => dTDP-4-oxo-6-deoxy-D-glucose. dTDP-glucose <=> dTDP-4-oxo-6-deoxy-D-glucose + H2O (R06513, EC 4.2.1.46). Catalysed by dTDP-glucose 4,6-dehydratase: AR1Y2_3463.
Step 3: dTDP-4-oxo-6-deoxy-D-glucose <=> dTDP-4-dehydro-beta-L-rhamnose (R06514, EC 5.1.3.13). Catalysed by dTDP-4-dehydrorhamnose 3,5-epimerase: AR1Y2_3461.
Step 4: dTDP-4-dehydro-beta-L-rhamnose => dTDP-L-rhamnose. dTDP-L-rhamnose + NADP+ <=> dTDP-4-dehydro-beta-L-rhamnose + NADPH + H+ (R02777, EC 1.1.1.133). Catalysed by dTDP-4-dehydrorhamnose reductase: AR1Y2_3462.

Compounds on the reference map, across all species:
D-Glucose 1-phosphate; dTDP-4-dehydro-beta-L-rhamnose; dTDP-glucose; dTDP-6-deoxy-beta-L-talose; dTDP-L-rhamnose; dTDP-4-amino-4,6-dideoxy-D-glucose; dTDP-D-glucuronate; dTDP-3,4-dioxo-2,6-dideoxy-D-glucose; dTDP-D-fucose; dTDP-4-dimethylamino-4,6-dideoxy-5-C-methyl-D-allose; dTDP-4-oxo-5-C-methyl-L-rhamnose; dTDP-4-amino-4,6-dideoxy-5-C-methyl-D-allose; dTDP-4-oxo-6-deoxy-D-glucose; dTDP-3-oxo-6-deoxy-D-glucose; dTDP-3-oxo-4,6-dideoxy-D-glucose; dTDP-3-amino-3,4,6-trideoxy-D-glucose; dTDP-D-desosamine; dTDP-6-deoxy-D-allose; dTDP-3-methyl-4-oxo-2,6-dideoxy-L-allose; dTDP-L-mycarose; Maltol; dTDP-L-megosamine; dTDP-L-olivose; dTDP-L-oleandrose; dTDP-4-oxo-2,6-dideoxy-D-glucose; dTDP-3-amino-3,6-dideoxy-D-glucose; dTDP-4-oxo-6-deoxy-D-allose; dTDP-4-oxo-2,6-dideoxy-L-mannose; dTDP-4-oxo-2,6-dideoxy-D-allose; dTDP-D-mycaminose; dTDP-3-amino-2,3,6-trideoxy-4-keto-D-glucose; dTDP-5-dimethyl-L-lyxose; dTDP-3-oxo-2,6-dideoxy-D-glucose; dTDP-2,6-dideoxy-D-kanosamine; dTDP-D-angolosamine; dTDP-4-oxo-2,3,6-trideoxy-D-glucose; dTDP-4-amino-2,3,4,6-tetradeoxy-D-glucose; dTDP-D-forosamine; dTDP-3-methyl-4-oxo-2,6-dideoxy-D-glucose; dTDP-3-amino-3,6-dideoxy-alpha-D-galactopyranose; dTDP-3-dimethylamino-3,6-dideoxy-alpha-D-galactopyranose; dTDP-3-dehydro-6-deoxy-alpha-D-galactopyranose; dTDP-3-acetamido-3,6-dideoxy-alpha-D-galactopyranose; dTDP-alpha-D-fucofuranose; dTDP-3-O-methyl-4-oxo-2,6-dideoxy-L-mannose; dTDP-3-N,N-dimethylamino-2,3,6-trideoxy-4-keto-D-glucose; dTDP-3-N,N-dimethylamino-4-oxo-2,3,6-trideoxy-L-allose; dTDP-4-hydroxyamino-4,6-dideoxy-alpha-D-glucose; dTDP-4-deoxy-4-thio-alpha-D-digitoxose; dTDP-3-O-methyl-beta-L-rhamnose; dTDP-4-oxo-alpha-D-xylose; dTDP-4-oxo-2-deoxy-alpha-D-pentos-2-ene; dTDP-4-oxo-2-deoxy-beta-L-xylose; dTDP-4-amino-2,4-dideoxy-beta-L-xylose; dTDP-4-methylamino-2,4-dideoxy-beta-L-xylose; dTDP-4-ethylamino-3-O-methyl-2,4-dideoxy-L-threo-pentopyranose; dTDP-3-methyl-4-oxo-alpha-D-ribopyranose; dTDP-madurosamine

This pathway is Polyketide sugar unit biosynthesis - Anaerostipes rhamnosivorans.
KEGG pathway arf00523
Class: Metabolism > Metabolism of terpenoids and polyketides

Modules complete in this genome:
- dTDP-L-Rha biosynthesis, Glc-1P => dTDP-L-Rha (M00793)

Related pathways:
- Novobiocin biosynthesis; Amino sugar and nucleotide sugar metabolism; Streptomycin biosynthesis
